Lipid metabolism > lipid A biosynthesis > tetra-acyl-disaccharide kinase (LpxK)
Elaeis guineensis, MapMan bin assignment (PLAZA 5.0)

Identifier: 5.6.5
Parent bin: Lipid metabolism > lipid A biosynthesis

Genes assigned to this bin (2):
- p5.00_sc00038_p0058
- p5.00_sc00107_p0012
